Glycosaminoglycan degradation - Aricia agestis (brown argus)
KEGG pathway aage00531
Organism: Aricia agestis (brown argus) (Eukaryotes > Animals > Insects > Lepidoptera)
Projected from a reference pathway through KEGG orthologs, so not all of it need apply to this organism.
Class: Metabolism > Glycan biosynthesis and metabolism

## Heparan sulfate degradation (module M00078, partly present)
1. Heparan sulfate <=> (GlcA)2 (GlcN)1 (GlcNAc)1 (LIdoA)1 (S)4. Heparan sulfate + H2O <=> Heparan sulfate + G13034 (R07811, EC 3.2.1.166). Catalysed by heparanase: Hepa (121738806).
2. (GlcA)2 (GlcN)1 (GlcNAc)1 (LIdoA)1 (S)4 => (GlcA)2 (GlcN)1 (GlcNAc)1 (LIdoA)1 (S)3. G13034 + H2O <=> G13035 + Sulfate (R07812, EC 3.1.6.13). Catalysed by iduronate 2-sulfatase: Ids (121729131).
3. (GlcA)2 (GlcN)1 (GlcNAc)1 (LIdoA)1 (S)3 => (GlcA)2 (GlcN)1 (GlcNAc)1 (S)3. Reaction R07813. No gene is listed for this step.
4. (GlcA)2 (GlcN)1 (GlcNAc)1 (S)3 => (GlcA)2 (GlcN)1 (GlcNAc)1 (S)2. G13036 + H2O <=> G13037 + Sulfate (R07814, EC 3.10.1.1). Catalysed by N-sulfoglucosamine sulfohydrolase: Sgsh (121732709).
5. (GlcA)2 (GlcN)1 (GlcNAc)1 (S)2 => (GlcA)2 (GlcNAc)2 (S)2. Acetyl-CoA + G13037 <=> CoA + G13038 (R07815, EC 2.3.1.78). Catalysed by heparan-alpha-glucosaminide N-acetyltransferase: Hgsnat (121728977), 121730090.
6. (GlcA)2 (GlcNAc)2 (S)2 => (GlcA)2 (GlcNAc)1 (S)2. G13038 + H2O <=> G13039 + N-Acetyl-D-glucosamine (R07816, EC 3.2.1.50). Catalysed by alpha-N-acetylglucosaminidase: Naglu (121725819).
7. (GlcA)2 (GlcNAc)1 (S)2 => (GlcA)2 (GlcNAc)1 (S)1. Reaction R07817. No gene is listed for this step.
8. (GlcA)2 (GlcNAc)1 (S)1 => (GlcA)1 (GlcNAc)1 (S)1. G13040 + H2O <=> G09660 + D-Glucuronate (R07818, EC 3.2.1.31). Catalysed by beta-glucuronidase: 121733216.
9. (GlcA)1 (GlcNAc)1 (S)1 => (GlcA)1 (GlcNAc)1. G09660 + H2O <=> G02632 + Sulfate (R07819, EC 3.1.6.14). Catalysed by N-acetylglucosamine-6-sulfatase: 121727702.

## Dermatan sulfate degradation (module M00076, partly present)
1. Dermatan sulfate => (GalNAc)2 (GlcA)1 (LIdoA)1 (S)3. Reaction R07820. No gene is listed for this step.
2. (GalNAc)2 (GlcA)1 (LIdoA)1 (S)3 => (GalNAc)2 (GlcA)1 (LIdoA)1 (S)2. G13041 + H2O <=> G13042 + Sulfate (R07821, EC 3.1.6.13). Catalysed by iduronate 2-sulfatase: Ids.
3. (GalNAc)2 (GlcA)1 (LIdoA)1 (S)2 => (GalNAc)2 (GlcA)1 (S)2. Reaction R07822. No gene is listed for this step.
4. (GalNAc)2 (GlcA)1 (S)2 => (GalNAc)2 (GlcA)1 (S)1. G12336 + H2O <=> G13043 + Sulfate (R07823, EC 3.1.6.12). Catalysed by arylsulfatase B: 121727294.
5. (GalNAc)2 (GlcA)1 (S)1 => DWA-2. G13043 + H2O <=> DWA-2 + N-Acetylgalactosamine (R07824, EC 3.2.1.35). Catalysed by hyaluronoglucosaminidase: 121728408.

## Keratan sulfate degradation (module M00079, partly present)
1. Keratan sulfate => (Gal)2 (GlcNAc)2 (S)3. Reaction R07805. No gene is listed for this step.
2. (Gal)2 (GlcNAc)2 (S)3 => (Gal)2 (GlcNAc)2 (S)2. Reaction R07806. No gene is listed for this step.
3. (Gal)2 (GlcNAc)2 (S)2 => (Gal)1 (GlcNAc)2 (S)2. Reaction R07807. No gene is listed for this step.
4. (Gal)1 (GlcNAc)2 (S)2 => (Gal)1 (GlcNAc)2 (S)1. G13073 + H2O <=> G13074 + Sulfate (R07808, EC 3.1.6.14). Catalysed by N-acetylglucosamine-6-sulfatase: 121727702.
5. (Gal)1 (GlcNAc)2 (S)1 => (Gal)1 (GlcNAc)1 (S)1. G13074 + H2O <=> G01391 + N-Acetyl-D-glucosamine (R07809, EC 3.2.1.52). Catalysed by hexosaminidase: Hexo2 (121739043), 121737472, 121737473, Hexo1 (121738136).
* Alternative to steps 4-5: (Gal)1 (GlcNAc)2 (S)2 => (Gal)1 (GlcNAc)1 (S)1. G13073 + H2O <=> G01391 + N-Acetyl-D-glucosamine 6-sulfate (R07810, EC 3.2.1.52). Catalysed by hexosaminidase: Hexo2, 121737472, 121737473, Hexo1.

## Further reactions
* (GalNAc)2 (GlcA)1 (S)2 => DWA-2. G12336 + H2O <=> DWA-2 + N-Acetylgalactosamine 4-sulfate (R07825, EC 3.2.1.35). Catalysed by hyaluronoglucosaminidase: 121728408.
* Hyaluronic acid => (GlcA)2 (GlcNAc)2. Hyaluronic acid + H2O <=> Hyaluronic acid + G00526 (R10905, EC 3.2.1.35). Catalysed by hyaluronoglucosaminidase: 121728408.
* (GlcA)2 (GlcNAc)2 => (GlcA)1 (GlcNAc)2. G00526 + H2O <=> G00711 + D-Glucuronate (R10830, EC 3.2.1.31). Catalysed by beta-glucuronidase: 121733216.
